A KEGG organism pathway
Organism: Halobacterium salinarum NRC-1 (Prokaryotes > Archaea > Methanobacteriota > Halobacterium)
Derived from the reference map by orthology, which does not show that the pathway is active here.

Genes:
* VNG_2333C: conserved hypothetical protein [K07462; EC 3.1.-.-]
* rpa (VNG_0133G): replication A related protein [K07466]

Name of this pathway: Homologous recombination - Halobacterium salinarum NRC-1
KEGG pathway hal03440
Class: Genetic Information Processing > Replication and repair

Homologous recombination (HR) is essential for the accurate repair of DNA double-strand breaks (DSBs), potentially lethal lesions. HR takes place in the late S-G2 phase of the cell cycle and involves the generation of a single-stranded region of DNA, followed by strand invasion, formation of a Holliday junction, DNA synthesis using the intact strand as a template, branch migration and resolution. It is investigated that RecA/Rad51 family proteins play a central role. The breast cancer susceptibility protein Brca2 and the RecQ helicase BLM (Bloom syndrome mutated) are tumor suppressors that maintain genome integrity, at least in part, through HR.
